# Atrazine degradation - Streptomyces scabiei
KEGG pathway scb00791
Organism: Streptomyces scabiei (Prokaryotes > Bacteria > Actinomycetota > Streptomyces)
Derived from the reference map by orthology, which does not show that the pathway is active here.
Class: Metabolism > Xenobiotics biodegradation and metabolism

## Reactions
* Urea => CO2. Urea + H2O <=> CO2 + 2 Ammonia (R00131, EC 3.5.1.5). Catalysed by urease subunit alpha: ureC (SCAB_26901), ureC (SCAB_78391); urease subunit beta: ureB (SCAB_78381); urease subunit gamma: ureA (SCAB_78371); urease subunit gamma/beta: ureAB (SCAB_26911).
* Urea => Urea-1-carboxylate. ATP + Urea + HCO3- <=> ADP + Orthophosphate + Urea-1-carboxylate (R00774, EC 6.3.4.6). Catalysed by urea/guanidine carboxylase: SCAB_73641.
* Urea-1-carboxylate => CO2. Urea-1-carboxylate + H2O <=> 2 CO2 + 2 Ammonia (R00005, EC 3.5.1.54). Catalysed by allophanate hydrolase: SCAB_73631.
* Urea => HCO3-. Urea + 2 H2O <=> HCO3- + 2 Ammonia (R13420, EC 3.5.1.5). Catalysed by urease subunit alpha: ureC; urease subunit beta: ureB; urease subunit gamma: ureA; urease subunit gamma/beta: ureAB.
* ATP + Guanidine + HCO3- <=> ADP + Orthophosphate + Carboxyguanidine (R13626, EC 6.3.4.26). Catalysed by urea/guanidine carboxylase: SCAB_73641.
